Pathway: Taurine and hypotaurine metabolism - Caldalkalibacillus thermarum
KEGG pathway cthu00430
Organism: Caldalkalibacillus thermarum (Prokaryotes > Bacteria > Bacilli > Caldalkalibacillus)
Derived from the reference map by orthology, which does not show that the pathway is active here.
Only part of this genome's gene assignments is listed here.
Class: Metabolism > Metabolism of other amino acids

[Phosphate acetyltransferase-acetate kinase pathway, acetyl-CoA => acetate (module M00579, complete in this genome)]
Step 1: Acetyl-CoA <=> Acetyl phosphate. Acetyl-CoA + Orthophosphate <=> CoA + Acetyl phosphate (R00230, EC 2.3.1.8). Catalysed by putative phosphotransacetylase: HUR95_02325, HUR95_07730.
Step 2: Acetyl phosphate <=> Acetate. ATP + Acetate <=> ADP + Acetyl phosphate (R00315, EC 2.7.2.1). Catalysed by acetate kinase: HUR95_07725.

[Further reactions]
  L-Glutamate => 2-Oxoglutarate. L-Glutamate + NAD+ + H2O <=> 2-Oxoglutarate + Ammonia + NADH + H+ (R00243, EC 1.4.1.2). Catalysed by glutamate dehydrogenase: HUR95_08790, HUR95_09420.
  Taurine => 5-L-Glutamyl-taurine. (5-L-Glutamyl)-peptide + Taurine <=> Peptide + 5-L-Glutamyl-taurine (R01687, EC 2.3.2.2). Catalysed by gamma-glutamyltranspeptidase / glutathione hydrolase: HUR95_01135.
  Taurine + Pyruvate <=> Sulfoacetaldehyde + L-Alanine (R05652, EC 2.6.1.77). Catalysed by taurine-pyruvate aminotransferase: HUR95_01420.
  L-Alanine <=> Pyruvate. L-Alanine + NAD+ + H2O <=> Pyruvate + Ammonia + NADH + H+ (R00396, EC 1.4.1.1). Catalysed by alanine dehydrogenase: ald (HUR95_02210), ald (HUR95_12770).

[Modules complete in this genome]
  Phosphate acetyltransferase-acetate kinase pathway, acetyl-CoA => acetate (M00579)
